One subsystem of EMBL GEMs Desulfovibrio salexigens DSM 2638, a genome-scale metabolic model of Desulfovibrio salexigens DSM 2638: 3 reactions and 3 genes.
The model file names no subsystems; reactions are grouped by the subsystem or pathway that their identifiers have in BiGG, VMH, KEGG or MetaCyc, so a group may be only a fragment of its pathway.

1. Butyrate kinase, EC 2.7.2.7
   ATP + Butyrate (n-C4:0) => ADP + Butanoyl phosphate  (cytosol)
   Genes: WP_012765730.1

2. Phosphate butyryltransferase, EC 2.3.1.19
   Butanoyl-CoA + Phosphate <=> Coenzyme A + Butanoyl phosphate  (cytosol)
   Genes: WP_015851358.1

3. HCO3 equilibration reaction, EC 4.2.1.1
   CO2 + H2O <=> H+ + Bicarbonate  (cytosol)
   Genes: WP_015853542.1 (can also be spontaneous)

Genes: WP_012765730.1, WP_015853542.1, WP_015851358.1

Subsystem: Butanoate metabolism